Fatty acid biosynthesis in Actinomadura bangladeshensis

Class: Lipid metabolism. Proteins placed by automatic annotation (unreviewed entries).

Member: beta-ketoacyl-[acyl-carrier-protein] synthase III (EC 2.3.1.180). Genes: fabH (E1284_29210, A0A4R4NPF9), fabH (E1284_16635, A0A4R4NYG8)
  malonyl-[ACP] + acetyl-CoA + H(+) = 3-oxobutanoyl-[ACP] + CO2 + CoA [RHEA:12080]
Member: 3-oxoacyl-[acyl-carrier-protein] reductase (EC 1.1.1.100). Genes: fabG (E1284_25285, A0A4R4NVJ9)
  a (3R)-hydroxyacyl-[ACP] + NADP(+) = a 3-oxoacyl-[ACP] + NADPH + H(+) [RHEA:17397]
Member: beta-ketoacyl-[acyl-carrier-protein] synthase I (EC 2.3.1.41); beta-ketoacyl-[acyl-carrier-protein] synthase II (EC 2.3.1.179). Genes: E1284_29200 (A0A4R4NKF8)
  a fatty acyl-[ACP] + malonyl-[ACP] + H(+) = a 3-oxoacyl-[ACP] + holo-[ACP] + CO2 [RHEA:22836]
  (9Z)-hexadecenoyl-[ACP] + malonyl-[ACP] + H(+) = 3-oxo-(11Z)-octadecenoyl-[ACP] + holo-[ACP] + CO2 [RHEA:55040]
Other members. Genes: acpP (E1284_29205, A0A4V2XL99)
